Glycine, serine and threonine metabolism in Photobacterium phosphoreum
Subsystem of Photobacterium_phosphoreum_MAG_03_testmultiplegenomes (TheMEMOLab/SalmonMicrobialGenomeAtlas_SMGA), a genome-scale metabolic model of Photobacterium phosphoreum. It holds 26 reactions and 40 genes.
The model file names no subsystems; reactions are grouped by the subsystem or pathway that their identifiers have in BiGG, VMH, KEGG or MetaCyc, so a group may be only a fragment of its pathway.

- ATP + L-Aspartate <=> ADP + 4-Phospho-L-aspartate in the cytosol. ATP L aspartate 4 phosphotransferase (EC 2.7.2.4), encoded by Photobacterium_phosphoreum_MAG_03__testmultiplegenomes.RAST.CDS.1604 or Photobacterium_phosphoreum_MAG_03__testmultiplegenomes.RAST.CDS.2931 or Photobacterium_phosphoreum_MAG_03__testmultiplegenomes.RAST.CDS.4833 or Photobacterium_phosphoreum_MAG_03__testmultiplegenomes.RAST.CDS.4586.
- H+ + Nicotinamide adenine dinucleotide phosphate - reduced + 4-Phospho-L-aspartate => Phosphate + Nicotinamide adenine dinucleotide phosphate + L-Aspartate 4-semialdehyde in the cytosol. L Aspartate 4 semialdehyde NADP plus oxidoreductase phosphorylating (EC 1.2.1.11), encoded by Photobacterium_phosphoreum_MAG_03__testmultiplegenomes.RAST.CDS.3131 or Photobacterium_phosphoreum_MAG_03__testmultiplegenomes.RAST.CDS.2160.
- Nicotinamide adenine dinucleotide + L-Homoserine <=> H+ + Nicotinamide adenine dinucleotide - reduced + L-Aspartate 4-semialdehyde in the cytosol. L Homoserine NAD plus oxidoreductase (EC 1.1.1.3), encoded by Photobacterium_phosphoreum_MAG_03__testmultiplegenomes.RAST.CDS.4586 or Photobacterium_phosphoreum_MAG_03__testmultiplegenomes.RAST.CDS.4833.
- Nicotinamide adenine dinucleotide phosphate + L-Homoserine <=> H+ + Nicotinamide adenine dinucleotide phosphate - reduced + L-Aspartate 4-semialdehyde in the cytosol. L homoserine NADP plus oxidoreductase (EC 1.1.1.3), encoded by Photobacterium_phosphoreum_MAG_03__testmultiplegenomes.RAST.CDS.4833 or Photobacterium_phosphoreum_MAG_03__testmultiplegenomes.RAST.CDS.4586.
- H2O + O-Phospho-L-serine => Phosphate + L-Serine in the cytosol. O phospho L serine phosphohydrolase (EC 3.1.3.3), encoded by Photobacterium_phosphoreum_MAG_03__testmultiplegenomes.RAST.CDS.2598 or Photobacterium_phosphoreum_MAG_03__testmultiplegenomes.RAST.CDS.4661.
- L-Serine => Ammonium + Pyruvate in the cytosol. L serine ammonia lyase (EC 4.2.1.13, 4.3.1.17, 4.3.1.19), encoded by (Photobacterium_phosphoreum_MAG_03__testmultiplegenomes.RAST.CDS.3600 and Photobacterium_phosphoreum_MAG_03__testmultiplegenomes.RAST.CDS.3600) or (Photobacterium_phosphoreum_MAG_03__testmultiplegenomes.RAST.CDS.1909 or Photobacterium_phosphoreum_MAG_03__testmultiplegenomes.RAST.CDS.82).
- Pyruvate + L-Serine <=> L-Alanine + Hydroxypyruvate in the cytosol. L Serine pyruvate aminotransferase (EC 2.6.1.51), encoded by Photobacterium_phosphoreum_MAG_03__testmultiplegenomes.RAST.CDS.2932.
- Nicotinamide adenine dinucleotide + glyc_R <=> H+ + Nicotinamide adenine dinucleotide - reduced + Hydroxypyruvate in the cytosol. D Glycerate NAD plus 2 oxidoreductase (EC 1.1.1.26, 1.1.1.29, 1.1.1.81), encoded by Photobacterium_phosphoreum_MAG_03__testmultiplegenomes.RAST.CDS.3957.
- Nicotinamide adenine dinucleotide phosphate + glyc_R <=> H+ + Nicotinamide adenine dinucleotide phosphate - reduced + Hydroxypyruvate in the cytosol. D Glycerate NADP plus 2 oxidoreductase (EC 1.1.1.79, 1.1.1.81), encoded by Photobacterium_phosphoreum_MAG_03__testmultiplegenomes.RAST.CDS.3957.
- H2O + Glycine + 5,10-Methylenetetrahydrofolate <=> L-Serine + 5,6,7,8-Tetrahydrofolate in the cytosol. 5 10 Methylenetetrahydrofolate glycine hydroxymethyltransferase (EC 2.1.2.1), encoded by Photobacterium_phosphoreum_MAG_03__testmultiplegenomes.RAST.CDS.702 or Photobacterium_phosphoreum_MAG_03__testmultiplegenomes.RAST.CDS.3171.
- L-Serine + C'-(3-Indolyl)-glycerol 3-phosphate => H2O + L-Tryptophan + Glyceraldehyde 3-phosphate in the cytosol. L serine hydro lyase adding 1 C indol 3 ylglycerol 3 phosphate L tryptophan and glyceraldehyde 3 phosphate forming (EC 4.2.1.20), encoded by Photobacterium_phosphoreum_MAG_03__testmultiplegenomes.RAST.CDS.3518 and Photobacterium_phosphoreum_MAG_03__testmultiplegenomes.RAST.CDS.3517.
- 5,6,7,8-Tetrahydrofolate + S Aminomethyldihydrolipoylprotein => Ammonium + 5,10-Methylenetetrahydrofolate + Dihydrolipolprotein in the cytosol. S aminomethyldihydrolipoylprotein 6S tetrahydrofolate aminomethyltransferase ammonia forming (EC 2.1.2.10), encoded by Photobacterium_phosphoreum_MAG_03__testmultiplegenomes.RAST.CDS.2837 and (Photobacterium_phosphoreum_MAG_03__testmultiplegenomes.RAST.CDS.2838 or Photobacterium_phosphoreum_MAG_03__testmultiplegenomes.RAST.CDS.1646).
- ATP + glyc_R => H+ + ADP + 3-Phospho-D-glycerate in the cytosol. ATP R glycerate 3 phosphotransferase (EC 2.7.1.31), encoded by Photobacterium_phosphoreum_MAG_03__testmultiplegenomes.RAST.CDS.3035.
- Nicotinamide adenine dinucleotide + 3-Phospho-D-glycerate <=> H+ + Nicotinamide adenine dinucleotide - reduced + 3-Phosphohydroxypyruvate in the cytosol. 3 Phospho D glycerate NAD plus 2 oxidoreductase (EC 1.1.1.95), encoded by Photobacterium_phosphoreum_MAG_03__testmultiplegenomes.RAST.CDS.1808 or Photobacterium_phosphoreum_MAG_03__testmultiplegenomes.RAST.CDS.1653.
- 2-Oxoglutarate + O-Phospho-L-serine <=> L-Glutamate + 3-Phosphohydroxypyruvate in the cytosol. 3 Phosphoserine 2 oxoglutarate aminotransferase (EC 2.6.1.52), encoded by Photobacterium_phosphoreum_MAG_03__testmultiplegenomes.RAST.CDS.3546.
- ATP + L-Homoserine => H+ + ADP + O-Phospho-L-homoserine in the cytosol. ATP L homoserine O phosphotransferase (EC 2.7.1.39), encoded by Photobacterium_phosphoreum_MAG_03__testmultiplegenomes.RAST.CDS.4587.
- H2O + O-Phospho-L-homoserine => Phosphate + L-Threonine in the cytosol. O phospho L homoserine phosphate lyase adding waterL threonine forming (EC 4.2.3.1, 4.2.99.2), encoded by Photobacterium_phosphoreum_MAG_03__testmultiplegenomes.RAST.CDS.4588.
- L-Threonine <=> Acetaldehyde + Glycine in the cytosol. L threonine acetaldehyde lyase glycine forming (EC 4.1.2.5), encoded by Photobacterium_phosphoreum_MAG_03__testmultiplegenomes.RAST.CDS.2657 or Photobacterium_phosphoreum_MAG_03__testmultiplegenomes.RAST.CDS.1373.
- L-Allo-threonine <=> Acetaldehyde + Glycine in the cytosol. L Allothreonine acetaldehyde lyase (EC 4.1.2.48, 4.1.2.49, 4.1.2.5), encoded by Photobacterium_phosphoreum_MAG_03__testmultiplegenomes.RAST.CDS.1373 or Photobacterium_phosphoreum_MAG_03__testmultiplegenomes.RAST.CDS.2657.
- Acetyl-CoA + Glycine => Coenzyme A + L-2-Amino-3-oxobutanoate in the cytosol. Acetyl CoA glycine C acetyltransferase (EC 2.3.1.29), encoded by Photobacterium_phosphoreum_MAG_03__testmultiplegenomes.RAST.CDS.1789.
- Nicotinamide adenine dinucleotide + L-Threonine <=> H+ + Nicotinamide adenine dinucleotide - reduced + L-2-Amino-3-oxobutanoate in the cytosol. L threonine NAD plus oxidoreductase (EC 1.1.1.103), encoded by Photobacterium_phosphoreum_MAG_03__testmultiplegenomes.RAST.CDS.1790.
- H+ + Glycine + Succinyl-CoA => CO2 + 5-Amino-4-oxopentanoate + Coenzyme A in the cytosol. succinyl CoA glycine C succinyltransferase decarboxylating (EC 2.3.1.37), encoded by unknown gene.
- H+ + Glycine + Lipoylprotein => CO2 + S Aminomethyldihydrolipoylprotein in the cytosol. glycine lipoylprotein oxidoreductase decarboxylating and acceptor aminomethylating (EC 1.4.4.2), encoded by Photobacterium_phosphoreum_MAG_03__testmultiplegenomes.RAST.CDS.2839.
- L-Threonine => Ammonium + 2-Oxobutanoate in the cytosol. L threonine ammonia lyase 2 oxobutanoate forming (EC 4.3.1.19), encoded by Photobacterium_phosphoreum_MAG_03__testmultiplegenomes.RAST.CDS.1909 or Photobacterium_phosphoreum_MAG_03__testmultiplegenomes.RAST.CDS.82.
- H2O + O2 + Aminoacetone => Ammonium + Hydrogen peroxide + Methylglyoxal in the cytosol. aminoacetone oxygen oxidoreductasedeaminating (EC 1.4.3.21, 1.4.3.4), encoded by Photobacterium_phosphoreum_MAG_03__testmultiplegenomes.RAST.CDS.4532.
- Nicotinamide adenine dinucleotide + Choline <=> H+ + Nicotinamide adenine dinucleotide - reduced + Betaine aldehyde in the cytosol. R08557 (EC 1.1.1.1), encoded by Photobacterium_phosphoreum_MAG_03__testmultiplegenomes.RAST.CDS.1662 or Photobacterium_phosphoreum_MAG_03__testmultiplegenomes.RAST.CDS.3551 or Photobacterium_phosphoreum_MAG_03__testmultiplegenomes.RAST.CDS.1004 or Photobacterium_phosphoreum_MAG_03__testmultiplegenomes.RAST.CDS.4550 or Photobacterium_phosphoreum_MAG_03__testmultiplegenomes.RAST.CDS.3465 or Photobacterium_phosphoreum_MAG_03__testmultiplegenomes.RAST.CDS.203 or Photobacterium_phosphoreum_MAG_03__testmultiplegenomes.RAST.CDS.3506 or Photobacterium_phosphoreum_MAG_03__testmultiplegenomes.RAST.CDS.1005.